Hexose metabolism in Promerops cafer

Class: Carbohydrate metabolism. Proteins placed by automatic annotation (unreviewed entries).

Member: aldose 1-epimerase (EC 5.1.3.3). Genes: Galm (PROCAF_R05353, A0A7K6Y2G5)
  alpha-D-glucose = beta-D-glucose [RHEA:10264]
  alpha-D-galactose = beta-D-galactose [RHEA:28675]
Member: hexokinase (EC 2.7.1.1); glucokinase (EC 2.7.1.2). Genes: Hk3 (PROCAF_R07071, A0A7K6XX97)
  D-glucose + ATP = D-glucose 6-phosphate + ADP + H(+) [RHEA:17825]
  a D-hexose + ATP = a D-hexose 6-phosphate + ADP + H(+) [RHEA:22740]
Member: hexokinase (EC 2.7.1.1); glucokinase (EC 2.7.1.2). Genes: Hk2_0 (PROCAF_R02929, A0A7K6X7L3), Hk1 (PROCAF_R06379, A0A7K6XQE7), Hk2_1 (PROCAF_R01171, A0A7K6Y4I6)
  D-glucose + ATP = D-glucose 6-phosphate + ADP + H(+) [RHEA:17825]
  a D-hexose + ATP = a D-hexose 6-phosphate + ADP + H(+) [RHEA:22740]
  D-fructose + ATP = D-fructose 6-phosphate + ADP + H(+) [RHEA:16125]
Member: hexokinase (EC 2.7.1.1); glucokinase (EC 2.7.1.2). Genes: Gck (PROCAF_R14764, A0A7K6X8U9)
  D-glucose + ATP = D-glucose 6-phosphate + ADP + H(+) [RHEA:17825]
  a D-hexose + ATP = a D-hexose 6-phosphate + ADP + H(+) [RHEA:22740]
  D-fructose + ATP = D-fructose 6-phosphate + ADP + H(+) [RHEA:16125]
  D-mannose + ATP = D-mannose 6-phosphate + ADP + H(+) [RHEA:11028]
